XMP biosynthesis via de novo pathway in Marinobacter algicola DG893

Class: Purine metabolism. Proteins placed by automatic annotation (unreviewed entries).

Sub-pathway: XMP from IMP
Step 1 of 1: IMP dehydrogenase (EC 1.1.1.205). Genes: guaB (MDG893_05769, A6EWQ3)
  IMP + NAD(+) + H2O = XMP + NADH + H(+) [RHEA:11708]
